L-cysteine biosynthesis in Sphingobacterium paramultivorum

Class: Amino-acid biosynthesis. Proteins placed by automatic annotation (unreviewed entries).

Sub-pathway: L-cysteine from L-serine
Step 2 of 2: cysteine synthase (EC 2.5.1.47). Genes: cysM (HS960_15965, A0A7G5E4Z1)
  O-acetyl-L-serine + hydrogen sulfide = L-cysteine + acetate [RHEA:14829]

Not placed at a step:
Other members. Genes: HS960_00685 (A0A7G5DWZ2)
